Organism: Paenibacillus catalpae. Proteins placed by automatic annotation (unreviewed entries).

Member: coproporphyrinogen III oxidase (coproporphyrin-forming) (EC 1.3.3.15). Genes: SAMN05216378_4570 (A0A1I2EX09)
  coproporphyrinogen III + 3 O2 = coproporphyrin III + 3 H2O2 [RHEA:43436]
Member: coproporphyrin ferrochelatase (EC 4.99.1.9). Genes: cpfC (SAMN05216378_4569, A0A1I2EZF8)
  Fe-coproporphyrin III + 2 H(+) = coproporphyrin III + Fe(2+) [RHEA:49572]

Pathway: protoheme biosynthesis (porphyrin-containing compound metabolism) in Paenibacillus catalpae.
